# Vesicle trafficking > endocytic trafficking > ESCRT-mediated sorting > ESCRT-I complex > auxiliary VPS23-interacting component SH3P2

Organism: Pisum sativum
Source: MapMan bin assignment (PLAZA 5.0)

Genes assigned to this bin (2):
- Psat5g004760
- Psat7g182160

Identifier: 22.4.1.1.4
Parent bin: Vesicle trafficking > endocytic trafficking > ESCRT-mediated sorting > ESCRT-I complex
